Pantothenate and CoA biosynthesis - Shewanella zhangzhouensis
KEGG pathway szh00770
Organism: Shewanella zhangzhouensis (Prokaryotes > Bacteria > other Gammaproteobacteria > Shewanella)
Genes are placed on KEGG's reference pathway by orthology. The organism may not use every step.
Class: Metabolism > Metabolism of cofactors and vitamins

Coenzyme A biosynthesis, pantothenate => CoA (module M00120, complete in this genome):
1. Pantothenate => D-4'-Phosphopantothenate. ATP + Pantothenate <=> ADP + D-4'-Phosphopantothenate (R03018, EC 2.7.1.33). Catalysed by type I pantothenate kinase: coaA (K0H63_00995).
2. D-4'-Phosphopantothenate => (R)-4'-Phosphopantothenoyl-L-cysteine. CTP + D-4'-Phosphopantothenate + L-Cysteine <=> CMP + Diphosphate + (R)-4'-Phosphopantothenoyl-L-cysteine (R04231, EC 6.3.2.5). Catalysed by phosphopantothenoylcysteine decarboxylase / phosphopantothenate---cysteine ligase: coaBC (K0H63_01710).
3. (R)-4'-Phosphopantothenoyl-L-cysteine => Pantetheine 4'-phosphate. (R)-4'-Phosphopantothenoyl-L-cysteine <=> Pantetheine 4'-phosphate + CO2 (R03269, EC 4.1.1.36). Catalysed by phosphopantothenoylcysteine decarboxylase / phosphopantothenate---cysteine ligase: coaBC.
4. Pantetheine 4'-phosphate <=> Dephospho-CoA. ATP + Pantetheine 4'-phosphate <=> Diphosphate + Dephospho-CoA (R03035, EC 2.7.7.3). Catalysed by pantetheine-phosphate adenylyltransferase: coaD (K0H63_00515).
5. Dephospho-CoA => CoA. ATP + Dephospho-CoA <=> ADP + CoA (R00130, EC 2.7.1.24). Catalysed by dephospho-CoA kinase: coaE (K0H63_01965).

Pantothenate biosynthesis, valine/L-aspartate => pantothenate (module M00119, partly present):
1. L-Valine <=> 3-Methyl-2-oxobutanoic acid. L-Valine + 2-Oxoglutarate <=> 3-Methyl-2-oxobutanoic acid + L-Glutamate (R01214, EC 2.6.1.42). Catalysed by branched-chain amino acid aminotransferase: K0H63_18095.
2. 3-Methyl-2-oxobutanoic acid => 2-Dehydropantoate. 5,10-Methylenetetrahydrofolate + 3-Methyl-2-oxobutanoic acid + H2O <=> Tetrahydrofolate + 2-Dehydropantoate (R01226, EC 2.1.2.11). Catalysed by 3-methyl-2-oxobutanoate hydroxymethyltransferase: panB (K0H63_04270).
3. 2-Dehydropantoate <=> (R)-Pantoate. (R)-Pantoate + NADP+ <=> 2-Dehydropantoate + NADPH + H+ (R02472, EC 1.1.1.169). Catalysed by 2-dehydropantoate 2-reductase: K0H63_14180.
4. New starting compound: L-Aspartate => beta-Alanine. L-Aspartate <=> beta-Alanine + CO2 (R00489, EC 4.1.1.11). Catalysed by aspartate 1-decarboxylase: panP (K0H63_06515).
5. (R)-Pantoate + beta-Alanine => Pantothenate. ATP + (R)-Pantoate + beta-Alanine <=> AMP + Diphosphate + Pantothenate (R02473, EC 6.3.2.1). Catalysed by pantoate--beta-alanine ligase: panC (K0H63_04265).

Further reactions:
* Pantetheine 4'-phosphate <=> Dephospho-CoA. Dephospho-CoA + H2O <=> Pantetheine 4'-phosphate + AMP (R03036, EC 3.6.1.9). Catalysed by nucleoside triphosphate diphosphatase: mazG (K0H63_05590).
* CoA + Apo-[acyl-carrier protein] => Acyl-carrier protein + Adenosine 3',5'-bisphosphate. CoA + Apo-[acyl-carrier protein] <=> Adenosine 3',5'-bisphosphate + Acyl-carrier protein (R01625, EC 2.7.8.7, 2.7.8.-). Catalysed by holo-[acyl-carrier protein] synthase: acpS (K0H63_04820); 4'-phosphopantetheinyl transferase: K0H63_06105.
* Acyl-carrier protein => Pantetheine 4'-phosphate + Apo-[acyl-carrier protein]. Acyl-carrier protein + H2O <=> Pantetheine 4'-phosphate + Apo-[acyl-carrier protein] (R01623, EC 3.1.4.14). Catalysed by acyl carrier protein phosphodiesterase: K0H63_12245.
* Pyruvate => (S)-2-Acetolactate. (S)-2-Acetolactate + CO2 <=> 2 Pyruvate (R00226, EC 2.2.1.6). Catalysed by acetolactate synthase I/II/III large subunit: K0H63_11320, ilvG (K0H63_17955); acetolactate synthase I/III small subunit: ilvN (K0H63_11325); acetolactate synthase II small subunit: ilvM (K0H63_17950).
* (R)-2,3-Dihydroxy-3-methylbutanoate => 3-Methyl-2-oxobutanoic acid. (R)-2,3-Dihydroxy-3-methylbutanoate <=> 3-Methyl-2-oxobutanoic acid + H2O (R04441, EC 4.2.1.9). Catalysed by dihydroxy-acid dehydratase: ilvD (K0H63_17945).
* Pantetheine => Pantetheine 4'-phosphate. ATP + Pantetheine <=> ADP + Pantetheine 4'-phosphate (R02971, EC 2.7.1.33). Catalysed by type I pantothenate kinase: coaA.
* N-((R)-Pantothenoyl)-L-cysteine => (R)-4'-Phosphopantothenoyl-L-cysteine. ATP + N-((R)-Pantothenoyl)-L-cysteine <=> ADP + (R)-4'-Phosphopantothenoyl-L-cysteine (R04391, EC 2.7.1.33). Catalysed by type I pantothenate kinase: coaA.

Modules complete in this genome:
* Coenzyme A biosynthesis, pantothenate => CoA (M00120)
